# Cell wall organisation > lignin > monolignol biosynthesis > ferulate 5-hydroxylase (F5H)

Organism: Dioscorea dumetorum
Source: MapMan bin assignment (PLAZA 5.0)

Genes assigned to this bin (4):
- DDU019G0009
- DDU102G0084
- DDU252G0038
- DDU613G0744

Identifier: 21.6.1.6
Parent bin: Cell wall organisation > lignin > monolignol biosynthesis
